Organism: Lactiplantibacillus fabifermentans DSM 21115. Proteins placed by automatic annotation (unreviewed entries).

Sub-pathway: D-xylulose 5-phosphate from L-arabinose (bacterial route)
Step 1 of 3: L-arabinose isomerase (EC 5.3.1.4). Genes: araA (DY78_GL000969, A0A0R2NKX2)
  beta-L-arabinopyranose = L-ribulose [RHEA:14821]

Pathway: L-arabinose degradation via L-ribulose (carbohydrate degradation) in Lactiplantibacillus fabifermentans DSM 21115.
